DUMP biosynthesis in Cytospora chrysosperma

Class: Pyrimidine metabolism. Proteins placed by automatic annotation (unreviewed entries).

Sub-pathway: dUMP from dCTP (dUTP route)
Step 2 of 2: dUTP diphosphatase (EC 3.6.1.23). Genes: VSDG_02243 (A0A423WDH9)
  dUTP + H2O = dUMP + diphosphate + H(+) [RHEA:10248]
